One subsystem of EMBL GEMs Pontibacter indicus LP100, a genome-scale metabolic model of Pontibacter indicus LP100: 4 reactions and 3 genes.
The model file names no subsystems; reactions are grouped by the subsystem or pathway that their identifiers have in BiGG, VMH, KEGG or MetaCyc, so a group may be only a fragment of its pathway.

- L-Alanine + H2O + NAD+ → H+ + NADH + Ammonium + Pyruvate in the cytosol. L-alanine dehydrogenase (EC 1.4.1.1), encoded by WP_076666477.1 or WP_083704216.1.
- N2-Acetyl-L-ornithine + L-Glutamate ⇌ N-Acetyl-L-glutamate + Ornithine in the cytosol. Ornithine transacetylase (EC 2.3.1.35), encoded by WP_083704144.1.
- ATP + CoA + Indole 3 acetate → AMP + Diphosphate + S-2-(indol-3-yl)acetyl-CoA in the cytosol. Phenylacetate-CoA ligase (indoleacetate), no gene assigned.
- L-Homoserine + O-Phospho-L-serine → O-Phospho-L-homoserine + L-Serine in the cytosol. Phosphoserine:homoserine phosphotransferase, no gene assigned.

Subsystem: Amino Acid Metabolism